# Streptomycin biosynthesis - Methylophaga frappieri
KEGG pathway mec00521
Organism: Methylophaga frappieri (Prokaryotes > Bacteria > other Gammaproteobacteria > Methylophaga)
Genes are placed on KEGG's reference pathway by orthology. The organism may not use every step.
Only part of this genome's gene assignments is listed here.
Class: Metabolism > Biosynthesis of other secondary metabolites

dTDP-L-Rha biosynthesis, Glc-1P => dTDP-L-Rha (module M00793, complete in this genome):
1. D-Glucose 1-phosphate => dTDP-glucose. dTTP + D-Glucose 1-phosphate <=> Diphosphate + dTDP-glucose (R02328, EC 2.7.7.24). Catalysed by glucose-1-phosphate thymidylyltransferase: Q7C_748.
2. dTDP-glucose => dTDP-4-oxo-6-deoxy-D-glucose. dTDP-glucose <=> dTDP-4-oxo-6-deoxy-D-glucose + H2O (R06513, EC 4.2.1.46). Catalysed by dTDP-glucose 4,6-dehydratase: Q7C_749.
3. dTDP-4-oxo-6-deoxy-D-glucose <=> dTDP-4-dehydro-beta-L-rhamnose (R06514, EC 5.1.3.13). Catalysed by dTDP-4-dehydrorhamnose 3,5-epimerase: Q7C_747.
4. dTDP-4-dehydro-beta-L-rhamnose => dTDP-L-rhamnose. dTDP-L-rhamnose + NADP+ <=> dTDP-4-dehydro-beta-L-rhamnose + NADPH + H+ (R02777, EC 1.1.1.133). Catalysed by dTDP-4-dehydrorhamnose reductase: Q7C_746.

Further reactions:
  D-Glucose 1-phosphate <=> D-Glucose 6-phosphate (R08639, EC 5.4.2.2). Catalysed by phosphoglucomutase: Q7C_2666; phosphomannomutase / phosphoglucomutase: Q7C_2284.
  1D-myo-Inositol 3-phosphate => myo-Inositol. 1D-myo-Inositol 3-phosphate + H2O <=> myo-Inositol + Orthophosphate (R01187, EC 3.1.3.25). Catalysed by myo-inositol-1(or 4)-monophosphatase: Q7C_2259, Q7C_437.
  D-Glucose => D-Glucose 6-phosphate. ATP + D-Glucose <=> ADP + D-Glucose 6-phosphate (R00299, EC 2.7.1.2). Catalysed by glucokinase: Q7C_1279.

Modules complete in this genome:
  dTDP-L-Rha biosynthesis, Glc-1P => dTDP-L-Rha (M00793)
